3,4-dihydroxybenzoate biosynthesis in Ketogulonicigenium robustum

Class: Aromatic compound metabolism. Proteins placed by automatic annotation (unreviewed entries).

Sub-pathway: 3,4-dihydroxybenzoate from 3-dehydroquinate
Step 2 of 2: 3-dehydroshikimate dehydratase (EC 4.2.1.118). Genes: hppD (BVG79_00493, A0A1W6NXU8)
  3-dehydroshikimate = 3,4-dihydroxybenzoate + H2O [RHEA:24848]
